5-phospho-alpha-D-ribose 1-diphosphate biosynthesis in Anopheles minimus

Class: Metabolic intermediate biosynthesis. Proteins placed by automatic annotation (unreviewed entries).

Sub-pathway: 5-phospho-alpha-D-ribose 1-diphosphate from D-ribose 5-phosphate (route I)
Step 1 of 1: ribose-phosphate diphosphokinase (EC 2.7.6.1). Genes: AMIN008172 (A0A182WCT5)
  D-ribose 5-phosphate + ATP = 5-phospho-alpha-D-ribose 1-diphosphate + AMP + H(+) [RHEA:15609]
